O-Antigen repeat unit biosynthesis - Haemophilus parahaemolyticus
KEGG pathway hpaa00542
Organism: Haemophilus parahaemolyticus (Prokaryotes > Bacteria > other Gammaproteobacteria > Haemophilus)
The steps and any description are KEGG's general ones. This genome's genes are matched to them by orthology.
Class: Metabolism > Glycan biosynthesis and metabolism

O-antigen is a repetitive glycan polymer synthesized as the most variable part in the lipopolysaccharide (LPS) biosynthesis (map00541). Structural diversity of O-antigen repeat units results from genetic diversity as summarized here for completely sequenced Escherichia coli genomes, many of which are for pathogenic strains.

Genes:
- E5Q53_04860: undecaprenyl-phosphate alpha-N-acetylglucosaminyl 1-phosphate transferase [K02851; EC 2.7.8.33, 2.7.8.35]
